MapMan bin: Protein translocation > endoplasmic reticulum > co-translational insertion system > SRP (signal recognition particle) complex > component SRP9
Species: Asparagus officinalis
Database: MapMan bin assignment (PLAZA 5.0)
Identifier: 23.3.1.1.3
Parent bin: Protein translocation > endoplasmic reticulum > co-translational insertion system > SRP (signal recognition particle) complex

Genes assigned to this bin (1):
- evm.TU.AsparagusV1_08.2837.V1.1
